Ectoine biosynthesis in Rhodococcus rhodnii LMG 5362

Class: Amine and polyamine biosynthesis. Proteins placed by automatic annotation (unreviewed entries).

Sub-pathway: L-ectoine from L-aspartate 4-semialdehyde
Step 1 of 3: diaminobutyrate--2-oxoglutarate transaminase (EC 2.6.1.76). Genes: Rrhod_2226 (R7WMB1)
  L-2,4-diaminobutanoate + 2-oxoglutarate = L-aspartate 4-semialdehyde + L-glutamate [RHEA:11160]
Step 2 of 3: diaminobutyrate acetyltransferase (EC 2.3.1.178). Genes: ectA (Rrhod_2225, R7WM99)
  L-2,4-diaminobutanoate + acetyl-CoA = (2S)-4-acetamido-2-aminobutanoate + CoA + H(+) [RHEA:16901]
Step 3 of 3: ectoine synthase (EC 4.2.1.108). Genes: ectC (Rrhod_2227, R7WR33)
  (2S)-4-acetamido-2-aminobutanoate = L-ectoine + H2O [RHEA:17281]
